# Histidine metabolism - Granulicella sp. WH15
KEGG pathway grw00340
Organism: Granulicella sp. WH15 (Prokaryotes > Bacteria > Acidobacteriota > Granulicella)
Derived from the reference map by orthology, which does not show that the pathway is active here.
Class: Metabolism > Amino acid metabolism

Histidine biosynthesis, PRPP => histidine (module M00026, partly present)
Step 1: 5-Phospho-alpha-D-ribose 1-diphosphate <=> 1-(5-Phospho-D-ribosyl)-ATP. 1-(5-Phospho-D-ribosyl)-ATP + Diphosphate <=> ATP + 5-Phospho-alpha-D-ribose 1-diphosphate (R01071, EC 2.4.2.17). Catalysed by ATP phosphoribosyltransferase: FTO74_12920.
Step 2: 1-(5-Phospho-D-ribosyl)-ATP => Phosphoribosyl-AMP. Reaction R04035. No gene is listed for this step.
Step 3: Phosphoribosyl-AMP => 5-(5-Phospho-D-ribosylaminoformimino)-1-(5-phosphoribosyl)-imidazole-4-carboxamide. Phosphoribosyl-AMP + H2O <=> 5-(5-Phospho-D-ribosylaminoformimino)-1-(5-phosphoribosyl)-imidazole-4-carboxamide (R04037, EC 3.5.4.19). Catalysed by phosphoribosyl-AMP cyclohydrolase: hisI (FTO74_12915).
Step 4: 5-(5-Phospho-D-ribosylaminoformimino)-1-(5-phosphoribosyl)-imidazole-4-carboxamide <=> N-(5'-Phospho-D-1'-ribulosylformimino)-5-amino-1-(5''-phospho-D-ribosyl)-4-imidazolecarboxamide (R04640, EC 5.3.1.16). Catalysed by phosphoribosylformimino-5-aminoimidazole carboxamide ribotide isomerase: FTO74_12955.
Step 5: N-(5'-Phospho-D-1'-ribulosylformimino)-5-amino-1-(5''-phospho-D-ribosyl)-4-imidazolecarboxamide => D-erythro-1-(Imidazol-4-yl)glycerol 3-phosphate. N-(5'-Phospho-D-1'-ribulosylformimino)-5-amino-1-(5''-phospho-D-ribosyl)-4-imidazolecarboxamide + L-Glutamine <=> D-erythro-1-(Imidazol-4-yl)glycerol 3-phosphate + 1-(5'-Phosphoribosyl)-5-amino-4-imidazolecarboxamide + L-Glutamate (R04558, EC 4.3.2.10). Catalysed by imidazole glycerol-phosphate synthase subunit HisF: hisF (FTO74_12950); imidazole glycerol-phosphate synthase subunit HisH: hisH (FTO74_12940).
Step 6: D-erythro-1-(Imidazol-4-yl)glycerol 3-phosphate => 3-(Imidazol-4-yl)-2-oxopropyl phosphate. D-erythro-1-(Imidazol-4-yl)glycerol 3-phosphate <=> 3-(Imidazol-4-yl)-2-oxopropyl phosphate + H2O (R03457, EC 4.2.1.19). Catalysed by imidazoleglycerol-phosphate dehydratase: hisB (FTO74_12935).
Step 7: 3-(Imidazol-4-yl)-2-oxopropyl phosphate <=> L-Histidinol phosphate. L-Histidinol phosphate + 2-Oxoglutarate <=> 3-(Imidazol-4-yl)-2-oxopropyl phosphate + L-Glutamate (R03243, EC 2.6.1.9). Catalysed by histidinol-phosphate aminotransferase: hisC (FTO74_12930).
Step 8: L-Histidinol phosphate => L-Histidinol. Reaction R03013. No gene is listed for this step.
Step 9: L-Histidinol => L-Histidinal. L-Histidinol + NAD+ <=> L-Histidinal + NADH + H+ (R03012, EC 1.1.1.23). Catalysed by histidinol dehydrogenase: hisD (FTO74_12925).
Step 10: L-Histidinal => L-Histidine. L-Histidinal + H2O + NAD+ <=> L-Histidine + NADH + H+ (R01163, EC 1.1.1.23). Catalysed by histidinol dehydrogenase: hisD.

Further reactions
- N-Formimino-L-glutamate <=> L-Glutamate. 5-Formiminotetrahydrofolate + L-Glutamate <=> Tetrahydrofolate + N-Formimino-L-glutamate (R02287, EC 2.1.2.5). Catalysed by glutamate formiminotransferase / 5-formyltetrahydrofolate cyclo-ligase: ftcD (FTO74_06925).
- L-Histidine => Hercynine. L-Histidine + 3 S-Adenosyl-L-methionine + H+ <=> Hercynine + 3 S-Adenosyl-L-homocysteine (R01169, EC 2.1.1.44). Catalysed by L-histidine Nalpha-methyltransferase: egtD (FTO74_14805).
- Imidazole-4-acetaldehyde => Imidazole-4-acetate. Imidazole-4-acetaldehyde + NAD+ + H2O <=> Imidazole-4-acetate + NADH + H+ (R04065, EC 1.2.1.3). Catalysed by aldehyde dehydrogenase (NAD+): FTO74_09940.
- N-Methylhistamine => Methylimidazole acetaldehyde. N-Methylhistamine + H2O + Oxygen <=> Methylimidazole acetaldehyde + Ammonia + Hydrogen peroxide (R04674, EC 1.4.3.4). Catalysed by monoamine oxidase: FTO74_13995.
